Organism: Selaginella moellendorffii
Source: MapMan bin assignment (PLAZA 5.0)

Scaffold component (1):
SMO146G0265

Target binding component (3):
SMO147G0231, SMO172G0009, SMO236G0030

F-BOX substrate adaptor activities (32):
SMO115G0078, SMO116G0098, SMO117G0222, SMO118G0548, SMO119G0018, SMO139G0037, SMO142G0063, SMO164G0246, SMO169G0280, SMO172G0212, SMO203G0209, SMO205G0014, SMO259G0006, SMO270G0122, SMO304G0062, SMO325G0002, SMO334G0119, SMO339G0067, SMO340G0112, SMO343G0076, SMO347G0097, SMO347G0158, SMO347G0396, SMO351G0091, SMO353G0174,
SMO356G0094, SMO356G0542, SMO358G0016, SMO364G0723, SMO367G0386, SMO367G0455, SMO367G1122

Adaptor exchange factor (1):
SMO364G0878

MapMan bin: Protein homeostasis > ubiquitin-proteasome system > ubiquitin-fold protein conjugation > Cullin-based ubiquitylation complexes > SKP1-CUL1-FBX (SCF) E3 ubiquitin ligase complexes
Identifier: 19.2.2.8.1
Parent bin: Protein homeostasis > ubiquitin-proteasome system > ubiquitin-fold protein conjugation > Cullin-based ubiquitylation complexes
Child terms with annotated genes: Protein homeostasis > ubiquitin-proteasome system > ubiquitin-fold protein conjugation > Cullin-based ubiquitylation complexes > SKP1-CUL1-FBX (SCF) E3 ubiquitin ligase complexes > scaffold component CUL1/CUL2 (1); Protein homeostasis > ubiquitin-proteasome system > ubiquitin-fold protein conjugation > Cullin-based ubiquitylation complexes > SKP1-CUL1-FBX (SCF) E3 ubiquitin ligase complexes > target protein binding component SKP1/ASK1 (3); Protein homeostasis > ubiquitin-proteasome system > ubiquitin-fold protein conjugation > Cullin-based ubiquitylation complexes > SKP1-CUL1-FBX (SCF) E3 ubiquitin ligase complexes > F-BOX substrate adaptor activities (32); Protein homeostasis > ubiquitin-proteasome system > ubiquitin-fold protein conjugation > Cullin-based ubiquitylation complexes > SKP1-CUL1-FBX (SCF) E3 ubiquitin ligase complexes > adaptor protein exchange factor (CAND1) (1)
